Polyketide sugar unit biosynthesis - Sphingobacterium thalpophilum
KEGG pathway stha00523
Organism: Sphingobacterium thalpophilum (Prokaryotes > Bacteria > Bacteroidota > Sphingobacterium)
Derived from the reference map by orthology, which does not show that the pathway is active here.
Class: Metabolism > Metabolism of terpenoids and polyketides

## dTDP-L-Rha biosynthesis, Glc-1P => dTDP-L-Rha (module M00793, complete in this genome)
1) D-Glucose 1-phosphate => dTDP-glucose. dTTP + D-Glucose 1-phosphate <=> Diphosphate + dTDP-glucose (R02328, EC 2.7.7.24). Catalysed by glucose-1-phosphate thymidylyltransferase: rmlA1_1 (NCTC11429_01268), rmlA1_2 (NCTC11429_01417).
2) dTDP-glucose => dTDP-4-oxo-6-deoxy-D-glucose. dTDP-glucose <=> dTDP-4-oxo-6-deoxy-D-glucose + H2O (R06513, EC 4.2.1.46). Catalysed by dTDP-glucose 4,6-dehydratase: arnA (NCTC11429_01160), rfbB_1 (NCTC11429_01271), rfbB_2 (NCTC11429_01420).
3) dTDP-4-oxo-6-deoxy-D-glucose <=> dTDP-4-dehydro-beta-L-rhamnose (R06514, EC 5.1.3.13). Catalysed by dTDP-4-dehydrorhamnose 3,5-epimerase: rfbC_1 (NCTC11429_01270), rfbC_2 (NCTC11429_01419).
4) dTDP-4-dehydro-beta-L-rhamnose => dTDP-L-rhamnose. dTDP-L-rhamnose + NADP+ <=> dTDP-4-dehydro-beta-L-rhamnose + NADPH + H+ (R02777, EC 1.1.1.133). Catalysed by dTDP-4-dehydrorhamnose reductase: rmlD (NCTC11429_00733), rfbD_1 (NCTC11429_01269), rfbD_2 (NCTC11429_01418).

## Modules complete in this genome
  dTDP-L-Rha biosynthesis, Glc-1P => dTDP-L-Rha (M00793)
